A KEGG organism pathway
Organism: Astur gentilis (Northern goshawk) (Eukaryotes > Animals > Birds > Accipitriformes)
Derived from the reference map by orthology, which does not show that the pathway is active here.
Only part of this genome's gene assignments is listed here.

[Reaction sequence 1]
1) L-Tryptophan => L-Formylkynurenine. L-Tryptophan + Oxygen <=> L-Formylkynurenine (R00678, EC 1.13.11.11, 1.13.11.52). Catalysed by tryptophan 2,3-dioxygenase: TDO2 (126052330); indoleamine 2,3-dioxygenase: 126051707.
2) L-Formylkynurenine => L-Kynurenine. L-Formylkynurenine + H2O <=> Formate + L-Kynurenine (R01959, EC 3.5.1.9). Catalysed by arylformamidase: AFMID (126043454).
3) L-Kynurenine => 3-Hydroxy-L-kynurenine. L-Kynurenine + Oxygen + NADPH + H+ <=> 3-Hydroxy-L-kynurenine + NADP+ + H2O (R01960, EC 1.14.13.9). Catalysed by kynurenine 3-monooxygenase: KMO (126042329).
4) 3-Hydroxy-L-kynurenine => 3-Hydroxyanthranilate. 3-Hydroxy-L-kynurenine + H2O <=> 3-Hydroxyanthranilate + L-Alanine (R02668, EC 3.7.1.3). Catalysed by kynureninase: KYNU (126037776).
5) 3-Hydroxyanthranilate => 2-Amino-3-carboxymuconate semialdehyde. 3-Hydroxyanthranilate + Oxygen <=> 2-Amino-3-carboxymuconate semialdehyde (R02665, EC 1.13.11.6). Catalysed by 3-hydroxyanthranilate 3,4-dioxygenase: HAAO (126052775).
6) 2-Amino-3-carboxymuconate semialdehyde => 2-Aminomuconate semialdehyde. 2-Amino-3-carboxymuconate semialdehyde <=> 2-Aminomuconate semialdehyde + CO2 (R04323, EC 4.1.1.45). Catalysed by aminocarboxymuconate-semialdehyde decarboxylase: ACMSD (126049720).
7) 2-Aminomuconate semialdehyde => 2-Aminomuconate. 2-Aminomuconate semialdehyde + NAD+ + H2O <=> 2-Aminomuconate + H+ + NADH (R03889, EC 1.2.1.32). Catalysed by aminomuconate-semialdehyde dehydrogenase: ALDH8A1 (126038302).

[Reaction sequence 2]
1) L-Tryptophan => 5-Hydroxy-L-tryptophan. Tetrahydrobiopterin + L-Tryptophan + Oxygen <=> 5-Hydroxy-L-tryptophan + Dihydrobiopterin + H2O (R01814, EC 1.14.16.4). Catalysed by tryptophan 5-monooxygenase: TPH2 (126034393), TPH1 (126047373).
2) 5-Hydroxy-L-tryptophan => Serotonin. 5-Hydroxy-L-tryptophan <=> Serotonin + CO2 (R02701, EC 4.1.1.28). Catalysed by aromatic-L-amino-acid/L-tryptophan decarboxylase: DDC (126051200).
3) Serotonin => N-Acetylserotonin. Acetyl-CoA + Serotonin <=> CoA + N-Acetylserotonin (R02911, EC 2.3.1.87). Catalysed by arylalkylamine N-acetyltransferase: AANAT (126044047).
4) N-Acetylserotonin => Melatonin. S-Adenosyl-L-methionine + N-Acetylserotonin <=> S-Adenosyl-L-homocysteine + Melatonin (R03130, EC 2.1.1.4). Catalysed by acetylserotonin O-methyltransferase: ASMT (126053045).

[Further reactions]
- L-Tryptophan => Tryptamine. L-Tryptophan <=> Tryptamine + CO2 (R00685, EC 4.1.1.105, 4.1.1.28). Catalysed by aromatic-L-amino-acid/L-tryptophan decarboxylase: DDC.
- 3-Hydroxyanthranilate => Cinnavalininate. 2 3-Hydroxyanthranilate + 4 Oxygen <=> Cinnavalininate + 2 Superoxide + 2 Hydrogen peroxide + 2 H+ (R02670, EC 1.11.1.6). Catalysed by catalase: CAT (126046986).
- Indole-3-acetaldehyde => Indole-3-acetate. Indole-3-acetaldehyde + NAD+ + H2O <=> Indole-3-acetate + NADH + H+ (R02678, EC 1.2.1.3). Catalysed by aldehyde dehydrogenase (NAD+): ALDH16A1 (126034870), 126039297, ALDH2 (126040905); aldehyde dehydrogenase family 9 member A1: ALDH9A1 (126042168); aldehyde dehydrogenase family 7 member A1: ALDH7A1 (126035839).
- L-Tryptophan => Indolepyruvate. L-Tryptophan + H2O + Oxygen <=> Indolepyruvate + Ammonia + Hydrogen peroxide (R00677, EC 1.4.3.2). Catalysed by L-amino-acid oxidase: IL4I1 (126034931).
- L-Formylkynurenine => Formylanthranilate. L-Formylkynurenine + H2O <=> Formylanthranilate + L-Alanine (R03936, EC 3.7.1.3). Catalysed by kynureninase: KYNU.
- Formylanthranilate => Anthranilate. Formylanthranilate + H2O <=> Formate + Anthranilate (R00988, EC 3.5.1.9). Catalysed by arylformamidase: AFMID.
- L-Kynurenine => Anthranilate. L-Kynurenine + H2O <=> Anthranilate + L-Alanine (R00987, EC 3.7.1.3). Catalysed by kynureninase: KYNU.
- L-Kynurenine => 4-(2-Aminophenyl)-2,4-dioxobutanoate. L-Kynurenine + 2-Oxoglutarate <=> 4-(2-Aminophenyl)-2,4-dioxobutanoate + L-Glutamate (R01956, EC 2.6.1.7). Catalysed by kynurenine---oxoglutarate transaminase / cysteine-S-conjugate beta-lyase / glutamine---phenylpyruvate transaminase: KYAT3 (126041806), KYAT1 (126052354); kynurenine/2-aminoadipate aminotransferase: AADAT (126034437).
- 3-Hydroxy-L-kynurenine => 4-(2-Amino-3-hydroxyphenyl)-2,4-dioxobutanoate. 3-Hydroxy-L-kynurenine + 2-Oxoglutarate <=> 4-(2-Amino-3-hydroxyphenyl)-2,4-dioxobutanoate + L-Glutamate (R04171, EC 2.6.1.7). Catalysed by kynurenine---oxoglutarate transaminase / cysteine-S-conjugate beta-lyase / glutamine---phenylpyruvate transaminase: KYAT3, KYAT1; kynurenine/2-aminoadipate aminotransferase: AADAT.
- 3-Hydroxykynurenamine => 4,8-Dihydroxyquinoline. 3-Hydroxykynurenamine + Oxygen <=> 4,8-Dihydroxyquinoline + Ammonia + Hydrogen peroxide (R04907, EC 1.4.3.4). Catalysed by monoamine oxidase: 126053168, MAOB (126053169).
- 2-Oxoadipate => Glutaryl-CoA. 2-Oxoadipate + CoA + NAD+ <=> Glutaryl-CoA + CO2 + NADH + H+ (R01933, EC 1.2.1.-). Catalysed by dihydrolipoyl dehydrogenase: DLD (126044340); 2-oxoglutarate dehydrogenase E2 component (dihydrolipoamide succinyltransferase): DLST (126049236); 2-oxoadipate dehydrogenase E1 component: DHTKD1 (126044574).
- Glutaryl-CoA => Crotonoyl-CoA. Glutaryl-CoA + Electron-transferring flavoprotein <=> Crotonoyl-CoA + Reduced electron-transferring flavoprotein + CO2 (R02488, EC 1.3.8.6). Catalysed by glutaryl-CoA dehydrogenase: GCDH (126042928).
- Crotonoyl-CoA => (S)-3-Hydroxybutanoyl-CoA. (S)-3-Hydroxybutanoyl-CoA <=> Crotonoyl-CoA + H2O (R03026, EC 4.2.1.17). Catalysed by enoyl-CoA hydratase: ECHS1 (126043063); enoyl-CoA hydratase / 3-hydroxyacyl-CoA dehydrogenase / 3,2-trans-enoyl-CoA isomerase: EHHADH (126039798); enoyl-CoA hydratase / long-chain 3-hydroxyacyl-CoA dehydrogenase: HADHA (126046424).
- (S)-3-Hydroxybutanoyl-CoA => Acetoacetyl-CoA. (S)-3-Hydroxybutanoyl-CoA + NAD+ <=> Acetoacetyl-CoA + NADH + H+ (R01975, EC 1.1.1.35). Catalysed by 3-hydroxyacyl-CoA dehydrogenase: HADH (126044964); enoyl-CoA hydratase / 3-hydroxyacyl-CoA dehydrogenase / 3,2-trans-enoyl-CoA isomerase: EHHADH.
- Acetoacetyl-CoA => Acetyl-CoA. 2 Acetyl-CoA <=> CoA + Acetoacetyl-CoA (R00238, EC 2.3.1.9). Catalysed by acetyl-CoA C-acetyltransferase: ACAT2 (126039055), ACAT1 (126048470).
- 5-Hydroxy-L-tryptophan => 5-Hydroxy-N-formylkynurenine. 5-Hydroxy-L-tryptophan + Oxygen <=> 5-Hydroxy-N-formylkynurenine (R02702, EC 1.13.11.52). Catalysed by indoleamine 2,3-dioxygenase: 126051707.
- 5-Hydroxy-N-formylkynurenine => 5-Hydroxykynurenine. 5-Hydroxy-N-formylkynurenine + H2O <=> 5-Hydroxykynurenine + Formate (R04911, EC 3.5.1.9). Catalysed by arylformamidase: AFMID.
- 5-Hydroxykynurenine => 5-Hydroxykynurenamine. 5-Hydroxykynurenamine + CO2 <=> 5-Hydroxykynurenine (R04909, EC 4.1.1.28). Catalysed by aromatic-L-amino-acid/L-tryptophan decarboxylase: DDC.
- 5-Hydroxykynurenamine => 4,6-Dihydroxyquinoline. 5-Hydroxykynurenamine + H2O + Oxygen <=> 4,6-Dihydroxyquinoline + Ammonia + Hydrogen peroxide + H2O (R04908, EC 1.4.3.4). Catalysed by monoamine oxidase: 126053168, MAOB.
- Serotonin => 5-Hydroxyindoleacetaldehyde. Serotonin + H2O + Oxygen <=> 5-Hydroxyindoleacetaldehyde + Ammonia + Hydrogen peroxide (R02908, EC 1.4.3.4). Catalysed by monoamine oxidase: 126053168, MAOB.
- 5-Hydroxyindoleacetaldehyde => 5-Hydroxyindoleacetate. 5-Hydroxyindoleacetaldehyde + NAD+ + H2O <=> 5-Hydroxyindoleacetate + H+ + NADH (R04903, EC 1.2.1.3). Catalysed by aldehyde dehydrogenase (NAD+): ALDH16A1, 126039297, ALDH2; aldehyde dehydrogenase family 9 member A1: ALDH9A1; aldehyde dehydrogenase family 7 member A1: ALDH7A1.
- 5-Hydroxyindoleacetate => 5-Methoxyindoleacetate. S-Adenosyl-L-methionine + 5-Hydroxyindoleacetate <=> S-Adenosyl-L-homocysteine + 5-Methoxyindoleacetate (R04905, EC 2.1.1.4). Catalysed by acetylserotonin O-methyltransferase: ASMT.
- 5-Hydroxyindoleacetaldehyde => 5-Hydroxyindoleacetate. 5-Hydroxyindoleacetaldehyde + Oxygen + H2O <=> 5-Hydroxyindoleacetate + Hydrogen peroxide (R04904, EC 1.2.3.1). Catalysed by aldehyde oxidase: AOX1 (126041900), 126052242.
- Serotonin => Formyl-5-hydroxykynurenamine. Serotonin + Oxygen <=> Formyl-5-hydroxykynurenamine (R02909, EC 1.13.11.52). Catalysed by indoleamine 2,3-dioxygenase: 126051707.
- Melatonin => Formyl-N-acetyl-5-methoxykynurenamine. Melatonin + Oxygen <=> Formyl-N-acetyl-5-methoxykynurenamine (R03628, EC 1.13.11.52). Catalysed by indoleamine 2,3-dioxygenase: 126051707.
- Melatonin => 6-Hydroxymelatonin. Melatonin + [Reduced NADPH---hemoprotein reductase] + Oxygen <=> 6-Hydroxymelatonin + [Oxidized NADPH---hemoprotein reductase] + H2O (R03629, EC 1.14.14.1). Catalysed by cytochrome P450 family 1 subfamily B1: CYP1B1 (126051773).
- Tryptamine => Indole-3-acetaldehyde. Tryptamine + H2O + Oxygen <=> Indole-3-acetaldehyde + Ammonia + Hydrogen peroxide (R02173, EC 1.4.3.22, 1.4.3.4). Catalysed by monoamine oxidase: 126053168, MAOB; diamine oxidase: AOC1 (126037598).

This pathway is Tryptophan metabolism - Astur gentilis (Northern goshawk).
KEGG pathway agen00380
Class: Metabolism > Amino acid metabolism

[Modules complete in this genome]
- Melatonin biosynthesis, animals, tryptophan => serotonin => melatonin (M00037)
- Tryptophan metabolism, tryptophan => kynurenine => 2-aminomuconate (M00038)
- NAD biosynthesis, tryptophan => quinolinate => NAD (M00912)
